AMP biosynthesis via salvage pathway in Halobacillus karajensis

Class: Purine metabolism. Proteins placed by automatic annotation (unreviewed entries).

Sub-pathway: AMP from ADP
Step 1 of 1: adenylate kinase (EC 2.7.4.3). Genes: adk (BN983_04053, A0A024PAE3)
  AMP + ATP = 2 ADP [RHEA:12973]

Sub-pathway: AMP from adenine
Step 1 of 1: adenine phosphoribosyltransferase (EC 2.4.2.7). Genes: apt (BN983_02740, A0A024P7X3)
  AMP + diphosphate = 5-phospho-alpha-D-ribose 1-diphosphate + adenine [RHEA:16609]
